MapMan bin: Protein homeostasis > ubiquitin-proteasome system > ubiquitin-fold protein conjugation > ubiquitin conjugation (ubiquitylation) > ubiquitin-ligase E3 activities > RING-domain E3 ligase activities > RING-H2-class ligase activities > ubiquitin protein ligase (RFI2)
Species: Eucalyptus grandis
Database: MapMan bin assignment (PLAZA 5.0)
Identifier: 19.2.2.1.4.3.3.6
Parent bin: Protein homeostasis > ubiquitin-proteasome system > ubiquitin-fold protein conjugation > ubiquitin conjugation (ubiquitylation) > ubiquitin-ligase E3 activities > RING-domain E3 ligase activities > RING-H2-class ligase activities

Genes assigned to this bin (1):
- LOC104432283 (E3 ubiquitin-protein ligase RFI2)
